VEGF signaling pathway - Ahaetulla prasina (Asian vine snake)
KEGG pathway apri04370
Organism: Ahaetulla prasina (Asian vine snake) (Eukaryotes > Animals > Reptiles > Squamata)
Projected from a reference pathway through KEGG orthologs, so not all of it need apply to this organism.
Class: Environmental Information Processing > Signal transduction

[Interactions and regulation (reference wiring, genes placed by orthology)]
VEGFB/VEGFA/131204872 [VEGFA] activates KDR.
KDR activates PLCG1/PLCG2/131196239 [PLCG1], SHC2, PTK2, PXN, CDC42, PIK3CD group (PIK3CD, PIK3CB, PIK3CA, PIK3R2, PIK3R1, PIK3R3, 131197634 [PIK3CA_B_D]) and SRC.
PLCG1/PLCG2/131196239 [PLCG1] activates PPP3CA/PPP3CC/PPP3R1, PLA2G4F group (PLA2G4F, PLA2G4A, 131187593 [PLA2G4], 131187594 [PLA2G4], 131187595 [PLA2G4], 131187597 [PLA2G4], 131187598 [PLA2G4], 131187600 [PLA2G4], 131187646 [PLA2G4], 131187654 [PLA2G4], 131187661 [PLA2G4]) and NOS3 via Calcium cation.
PLCG1/PLCG2/131196239 [PLCG1] activates PRKCA/PRKCB/PRKCG via Diacylglycerol.
PRKCA/PRKCB/PRKCG activates RAF1.
PRKCA/PRKCB/PRKCG activates SPHK1/SPHK2 by phosphorylation.
SPHK1/SPHK2 acts indirectly on HRAS group (HRAS, KRAS, NRAS, 131198388 [KRAS]).
HRAS group activates RAF1.
RAF1 activates MAP2K1/MAP2K2 by phosphorylation.
MAP2K1/MAP2K2 activates MAPK1/MAPK3 by phosphorylation.
MAPK1/MAPK3 activates PLA2G4F group.
PPP3CA/PPP3CC/PPP3R1 activates NFATC2 by dephosphorylation.
NFATC2 induces expression of PTGS2.
SRC activates PIK3CD group.
PIK3CD group activates RAC1/RAC2/RAC3 and AKT1/AKT3/AKT2 via Phosphatidylinositol-3,4,5-trisphosphate.
AKT1/AKT3/AKT2 activates NOS3 by phosphorylation.
AKT1/AKT3/AKT2 inhibits CASP9 and BAD by phosphorylation.
CDC42 activates MAPK13 group (MAPK13, MAPK14, MAPK12, MAPK11).
MAPK13 group activates MAPKAPK3 by phosphorylation.
MAPKAPK3 activates HSPB1 by phosphorylation.

[Genes]
PIK3CD (131187034): phosphatidylinositol 4,5-bisphosphate 3-kinase catalytic subunit delta isoform isoform X1 [K00922; EC 2.7.1.153]
131197634: phosphatidylinositol 4,5-bisphosphate 3-kinase catalytic subunit alpha isoform-like isoform X1 [K00922; EC 2.7.1.153]
PIK3CB (131200624): phosphatidylinositol 4,5-bisphosphate 3-kinase catalytic subunit beta isoform [K00922; EC 2.7.1.153]
PIK3CA (131200702): phosphatidylinositol 4,5-bisphosphate 3-kinase catalytic subunit alpha isoform [K00922; EC 2.7.1.153]
PLCG1 (131195068): 1-phosphatidylinositol 4,5-bisphosphate phosphodiesterase gamma-1 [K01116; EC 3.1.4.11]
131196239: 1-phosphatidylinositol 4,5-bisphosphate phosphodiesterase gamma-1-like isoform X1 [K01116; EC 3.1.4.11]
BAD (131186774): bcl2-associated agonist of cell death isoform X1 [K02158]
PIK3R2 (131188166): phosphatidylinositol 3-kinase regulatory subunit beta isoform X1 [K02649]
PIK3R1 (131191378): phosphatidylinositol 3-kinase regulatory subunit alpha isoform X1 [K02649]
PIK3R3 (131196302): phosphatidylinositol 3-kinase regulatory subunit gamma [K02649]
PRKCA (131189703): protein kinase C alpha type isoform X1 [K02677; EC 2.7.11.13]
HRAS (131184917): GTPase HRas [K02833]
PPP3CA (131203039): protein phosphatase 3 catalytic subunit alpha isoform X1 [K04348; EC 3.1.3.16]
PPP3CC (131203989): serine/threonine-protein phosphatase 2B catalytic subunit gamma isoform isoform X1 [K04348; EC 3.1.3.16]
RAF1 (131192562): RAF proto-oncogene serine/threonine-protein kinase isoform X1 [K04366; EC 2.7.11.1]
MAP2K1 (131184910): dual specificity mitogen-activated protein kinase kinase 1 isoform X1 [K04368; EC 2.7.12.2]
MAP2K2 (131188390): dual specificity mitogen-activated protein kinase kinase 2 [K04369; EC 2.7.12.2]
MAPK1 (131185647): mitogen-activated protein kinase 1 [K04371; EC 2.7.11.24]
MAPK3 (131197779): mitogen-activated protein kinase 3 [K04371; EC 2.7.11.24]
RAC1 (131184996): ras-related C3 botulinum toxin substrate 1 [K04392]
CDC42 (131187056): cell division control protein 42 homolog isoform X1 [K04393]
CASP9 (131187089): caspase-9 isoform X1 [K04399; EC 3.4.22.62]
MAPK13 (131195354): mitogen-activated protein kinase 13 [K04441; EC 2.7.11.24]
MAPK14 (131196334): mitogen-activated protein kinase 14 isoform X1 [K04441; EC 2.7.11.24]
MAPK12 (131201873): mitogen-activated protein kinase 12 isoform X1 [K04441; EC 2.7.11.24]
MAPK11 (131201911): mitogen-activated protein kinase 11 [K04441; EC 2.7.11.24]
MAPKAPK3 (131193615): MAP kinase-activated protein kinase 3 isoform X1 [K04444; EC 2.7.11.1]
HSPB1 (131188835): heat shock protein beta-1 [K04455]
AKT1 (131187974): RAC-alpha serine/threonine-protein kinase [K04456; EC 2.7.11.1]
AKT3 (131189498): RAC-gamma serine/threonine-protein kinase isoform X1 [K04456; EC 2.7.11.1]
AKT2 (131204269): RAC-beta serine/threonine-protein kinase isoform X1 [K04456; EC 2.7.11.1]
SPHK1 (131191118): sphingosine kinase 1 [K04718; EC 2.7.1.91]
SPHK2 (131197078): sphingosine kinase 2 [K04718; EC 2.7.1.91]
KDR (131203094): vascular endothelial growth factor receptor 2 [K05098; EC 2.7.10.1]
VEGFB (131186645): vascular endothelial growth factor B isoform X1 [K05448]
VEGFA (131187715): vascular endothelial growth factor A, long form isoform X1 [K05448]
131204872: snake venom vascular endothelial growth factor toxin apiscin-like [K05448]
SRC (131196195): proto-oncogene tyrosine-protein kinase Src [K05704; EC 2.7.10.2]
PTK2 (131195965): focal adhesion kinase 1 isoform X1 [K05725; EC 2.7.10.2]
PXN (131185625): paxillin [K05760]
PLCG2 (131184325): 1-phosphatidylinositol 4,5-bisphosphate phosphodiesterase gamma-2 [K05859; EC 3.1.4.11]
PPP3R1 (131197728): calcineurin subunit B type 1 isoform X1 [K06268]
131198388: GTPase KRas [K07827]
KRAS (131202281): GTPase KRas [K07827]
NRAS (131195174): GTPase NRas [K07828]
RAC2 (131202350): Ras-related C3 botulinum toxin substrate 2 [K07860]
RAC3 (131190088): Ras-related C3 botulinum toxin substrate 3 [K07861]
PTGS2 (131194108): prostaglandin G/H synthase 2 [K11987; EC 1.14.99.1]
NOS3 (131196506): nitric oxide synthase 3 isoform X1 [K13242; EC 1.14.13.39]
PLA2G4F (131187592): cytosolic phospholipase A2 zeta [K16342; EC 3.1.1.4]
131187593: cytosolic phospholipase A2 epsilon-like [K16342; EC 3.1.1.4]
131187594: cytosolic phospholipase A2 epsilon-like [K16342; EC 3.1.1.4]
131187595: cytosolic phospholipase A2 epsilon-like [K16342; EC 3.1.1.4]
131187597: cytosolic phospholipase A2 epsilon-like [K16342; EC 3.1.1.4]
131187598: cytosolic phospholipase A2 epsilon-like [K16342; EC 3.1.1.4]
131187600: cytosolic phospholipase A2 beta-like [K16342; EC 3.1.1.4]
131187646: cytosolic phospholipase A2 zeta-like [K16342; EC 3.1.1.4]
131187654: cytosolic phospholipase A2 epsilon-like [K16342; EC 3.1.1.4]
131187661: cytosolic phospholipase A2 epsilon-like [K16342; EC 3.1.1.4]
PLA2G4A (131194107): cytosolic phospholipase A2 isoform X1 [K16342; EC 3.1.1.4]
NFATC2 (131194608): nuclear factor of activated T-cells, cytoplasmic 2 isoform X1 [K17332]
SHC2 (131188198): SHC-transforming protein 2 [K17447]
PRKCB (131185074): protein kinase C beta type [K19662; EC 2.7.11.13]
PRKCG (131198774): protein kinase C gamma type [K19663; EC 2.7.11.13]
